One subsystem of Gut microbiome atlas model msp_0191, a genome-scale metabolic model of unclassified Butyricimonas (metagenomic species pangenome msp_0191): 6 reactions.
The model file names no subsystems; reactions are grouped by the subsystem or pathway that their identifiers have in BiGG, VMH, KEGG or MetaCyc, so a group may be only a fragment of its pathway.

reaction | equation | compartment | EC | gene rule | PMID
hydrogen-peroxide:hydrogen-peroxide oxidoreductase | 2 H2O2 => 2 H2O + O2 | cytosol | 1.11.1.6 | - | -
glycine synthase | NAD + Glycine + Tetrahydrofolate <=> NADH + CO2 + NH3 + 5-10-Methylenetetrahydrofolate | cytosol | 2.1.2.10 | - | -
2-Phosphoglycolate phosphohydrolase | H2O + 2-Phosphoglycolate => Phosphate + H+ + Glycolate | cytosol | 3.1.3.18 | - | -
(S)-2-Hydroxy-acid:oxygen 2-oxidoreductase | O2 + Glycolate => H2O2 + Glyoxalate | cytosol | 1.1.3.15 | - | -
Glycolate:NAD+ oxidoreductase | NADH + Glyoxalate + H+ => NAD + Glycolate | cytosol | 1.1.1.26, 1.1.1.29 | - | -
Glycol:NAD+ oxidoreductase | NAD + 1,2-Ethanediol <=> NADH + H+ + Glycolaldehyde | cytosol | 1.1.1.77 | - | -

Subsystem: Glyoxylate and dicarboxylate metabolism